Fructose and mannose metabolism - Rubrobacter marinus
KEGG pathway rmar00051
Organism: Rubrobacter marinus (Prokaryotes > Bacteria > Actinomycetota > Rubrobacter)
The steps and any description are KEGG's general ones. This genome's genes are matched to them by orthology.
Class: Metabolism > Carbohydrate metabolism

## GDP-Man biosynthesis, Man => GDP-Man (module M01015, partly present)
1) D-Mannose => D-Mannose 6-phosphate. Reaction R01326. No gene is listed for this step.
2) D-Mannose 6-phosphate <=> D-Mannose 1-phosphate (R01818, EC 5.4.2.8). Catalysed by phosphomannomutase: manB (GBA65_12390); mannose-1-phosphate guanylyltransferase / phosphomannomutase: GBA65_10650.
3) D-Mannose 1-phosphate => GDP-mannose. GTP + D-Mannose 1-phosphate <=> Diphosphate + GDP-mannose (R00885, EC 2.7.7.13). Catalysed by mannose-1-phosphate guanylyltransferase: GBA65_09575; mannose-1-phosphate guanylyltransferase / phosphomannomutase: GBA65_10650.

## Further reactions
- D-Fructose => D-Fructose 6-phosphate. ATP + D-Fructose <=> ADP + D-Fructose 6-phosphate (R00760, EC 2.7.1.4). Catalysed by fructokinase: GBA65_05030.
- D-Fructose 6-phosphate => D-Fructose 1,6-bisphosphate. ATP + D-Fructose 6-phosphate <=> ADP + D-Fructose 1,6-bisphosphate (R00756, EC 2.7.1.11). Catalysed by 6-phosphofructokinase 1: GBA65_15945; ATP-dependent phosphofructokinase / diphosphate-dependent phosphofructokinase: GBA65_06120.
- D-Fructose 1,6-bisphosphate => D-Fructose 6-phosphate. D-Fructose 1,6-bisphosphate + H2O <=> D-Fructose 6-phosphate + Orthophosphate (R00762, EC 3.1.3.11). Catalysed by fructose-1,6-bisphosphatase II: GBA65_09410.
- D-Fructose 6-phosphate <=> D-Fructose 1,6-bisphosphate. Diphosphate + D-Fructose 6-phosphate <=> Orthophosphate + D-Fructose 1,6-bisphosphate (R00764, EC 2.7.1.90). Catalysed by ATP-dependent phosphofructokinase / diphosphate-dependent phosphofructokinase: GBA65_06120.
- D-Fructose 1,6-bisphosphate <=> D-Glyceraldehyde 3-phosphate. D-Fructose 1,6-bisphosphate <=> Glycerone phosphate + D-Glyceraldehyde 3-phosphate (R01068, EC 4.1.2.13). Catalysed by fructose-bisphosphate aldolase, class I: GBA65_18460; fructose-bisphosphate aldolase, class II: GBA65_12530; fructose-bisphosphate aldolase, class I: GBA65_18090.
- D-Glyceraldehyde 3-phosphate <=> Glycerone phosphate (R01015, EC 5.3.1.1). Catalysed by triosephosphate isomerase (TIM): GBA65_06620.
- D-Fructose 1-phosphate <=> Glycerone phosphate + D-Glyceraldehyde (R02568, EC 4.1.2.13). Catalysed by fructose-bisphosphate aldolase, class I: GBA65_18460; fructose-bisphosphate aldolase, class II: GBA65_12530; fructose-bisphosphate aldolase, class I: GBA65_18090.
- D-Sorbitol <=> D-Fructose. D-Sorbitol + NAD+ <=> D-Fructose + NADH + H+ (R00875, EC 1.1.1.14, 1.1.1.-). Catalysed by L-iditol 2-dehydrogenase: GBA65_17565; galactitol 2-dehydrogenase / sorbitol dehydrogenase: GBA65_02020.
- D-Sorbitol => Sorbitol 6-phosphate. Protein N(pi)-phospho-L-histidine + D-Sorbitol <=> Protein histidine + Sorbitol 6-phosphate (R05820, EC 2.7.1.198). Catalysed by glucitol/sorbitol PTS system EIIA component: GBA65_08435; glucitol/sorbitol PTS system EIIB component: GBA65_08430; glucitol/sorbitol PTS system EIIC component: GBA65_08425.
- D-Sorbitol => alpha-D-Glucose. D-Sorbitol + Oxygen <=> alpha-D-Glucose + Hydrogen peroxide (R11620, EC 1.1.3.41). Catalysed by alditol oxidase: GBA65_09685.
- L-Fucose <=> L-Fuculose (R03163, EC 5.3.1.25, 5.3.1.3). Catalysed by L-fucose/D-arabinose isomerase: GBA65_14695.
- L-Fuculose 1-phosphate => (S)-Lactaldehyde + Glycerone phosphate. L-Fuculose 1-phosphate <=> Glycerone phosphate + (S)-Lactaldehyde (R02262, EC 4.1.2.17). Catalysed by L-fuculose-phosphate aldolase: GBA65_01595, GBA65_18070.
- D-Allose 6-phosphate <=> D-Allulose 6-phosphate (R09030, EC 5.3.1.6). Catalysed by ribose 5-phosphate isomerase B: rpiB (GBA65_01585).
- L-Fuconate => 2-Dehydro-3-deoxy-L-fuconate. L-Fuconate <=> 2-Dehydro-3-deoxy-L-fuconate + H2O (R03688, EC 4.2.1.68). Catalysed by L-fuconate dehydratase: GBA65_14720.
